# Solute transport > channels > MCU calcium uniporter complex

Organism: Lonicera japonica
Source: MapMan bin assignment (PLAZA 5.0)

Solute transport > channels > MCU calcium uniporter complex > channel component MCU (6):
- Lj1A109T39
- Lj2A895T21
- Lj4A132T52
- Lj2A894T8
- Lj2A1107T72
- Lj4A44T43

Solute transport > channels > MCU calcium uniporter complex > regulator component MICU (3):
- Lj7A439T21
- Lj8A726T45
- Lj8A727G16

Identifier: 24.3.15
Parent bin: Solute transport > channels
Child terms with annotated genes: Solute transport > channels > MCU calcium uniporter complex > channel component MCU (6); Solute transport > channels > MCU calcium uniporter complex > regulator component MICU (3)
